Organism: Octadecabacter arcticus 238. Proteins placed by automatic annotation (unreviewed entries).

Member: glucose-6-phosphate isomerase (EC 5.3.1.9). Genes: pgi (OA238_c22030, M9RKG9)
  alpha-D-glucose 6-phosphate = beta-D-fructose 6-phosphate [RHEA:11816]
Member: triose-phosphate isomerase (EC 5.3.1.1). Genes: tpiA1 (OA238_c12960, M9RM64), tpiA2 (OA238_c42210, M9RPL3)
  D-glyceraldehyde 3-phosphate = dihydroxyacetone phosphate [RHEA:18585]
Member: phosphoenolpyruvate carboxykinase (ATP) (EC 4.1.1.49). Genes: pckA (OA238_c02270, M9RJG4)
  oxaloacetate + ATP = phosphoenolpyruvate + ADP + CO2 [RHEA:18617]
Member: pyruvate carboxylase (EC 6.4.1.1). Genes: pyc (OA238_c07690, M9RKT9)
  hydrogencarbonate + pyruvate + ATP = oxaloacetate + ADP + phosphate + H(+) [RHEA:20844]

Pathway: gluconeogenesis (carbohydrate biosynthesis) in Octadecabacter arcticus 238.
